EMBL GEMs Eisenibacter elegans DSM 3317: Cysteine Metabolism
Organism: Eisenibacter elegans DSM 3317
11 reactions and 17 genes.
The model file names no subsystems; reactions are grouped by the subsystem or pathway that their identifiers have in BiGG, VMH, KEGG or MetaCyc, so a group may be only a fragment of its pathway.

- Cys-Gly + H2O → L-Cysteine + Glycine in the cytosol. Alanyl aminopeptidase (cys-gly) (EC 3.4.13.18), encoded by WP_026999166.1 or WP_026999497.1 or WP_026999952.1.
- L-Cysteine + H2O → Hydrogen sulfide + Ammonium + Pyruvate in the cytosol. Cysteine Desulfhydrase (EC 4.4.1.8), encoded by WP_026998586.1 or WP_035726806.1 or WP_035727210.1.
- O-Acetyl-L-serine + Hydrogen sulfide → Acetate + L-Cysteine + H+ in the cytosol. Cysteine synthase (EC 2.5.1.65), encoded by WP_026998865.1 or WP_027000502.1.
- L-Cysteine → L-Alanine + Sulfur in the cytosol. Cysteine desulfurase, encoded by WP_026999497.1.
- ATP + GTP + H2O + Sulfate → Adenosine 5'-phosphosulfate + GDP + Phosphate + Diphosphate in the cytosol. Sulfate adenyltransferase (EC 2.7.7.4), encoded by WP_026998413.1 or (WP_026999250.1 and WP_026999770.1).
- Adenosine 5'-phosphosulfate + ATP → ADP + H+ + 3'-Phosphoadenylyl sulfate in the cytosol. Adenylyl-sulfate kinase (EC 2.7.1.25), encoded by WP_081413617.1 or (WP_026999250.1 and WP_026999770.1).
- 3'-Phosphoadenylyl sulfate + Reduced thioredoxin → 2 H+ + Adenosine 3',5'-bisphosphate + Sulfite + Oxidized thioredoxin in the cytosol. Phosphoadenylyl-sulfate reductase (thioredoxin) (EC 1.8.4.8), encoded by WP_026998417.1.
- H2O + Adenosine 3',5'-bisphosphate → AMP + Phosphate in the cytosol. 3',5'-bisphosphate nucleotidase (EC 3.1.3.7), encoded by WP_026998247.1.
- Acetyl-CoA + L-Serine ⇌ O-Acetyl-L-serine + CoA in the cytosol. Serine O-acetyltransferase (EC 2.3.1.30), encoded by WP_026998399.1 or WP_027000506.1.
- O-Acetyl-L-serine + Thiosulfate → Acetate + S-Sulfo-L-cysteine in the cytosol. O-acetyl-L-serine sulfhydrylase (EC 2.5.1.47), encoded by WP_027000502.1 or WP_027000969.1.
- 2 Reduced glutathione + S-Sulfo-L-cysteine → L-Cysteine + Oxidized glutathione + H+ + Sulfite in the cytosol. S-sulfo-L-cysteine sulfite lyase, no gene assigned.